Carbohydrates and related molecules in Pediococcus damnosus TMW 2 1535
Subsystem of EMBL GEMs Pediococcus damnosus TMW 2 1535, a genome-scale metabolic model of Pediococcus damnosus TMW 2 1535. It holds 10 reactions and 8 genes.
The model file names no subsystems; reactions are grouped by the subsystem or pathway that their identifiers have in BiGG, VMH, KEGG or MetaCyc, so a group may be only a fragment of its pathway.

reaction | equation | compartment | EC | gene rule | PMID
Arabinose reductase | L-Arabinose + H+ + NADPH <-> NADP+ + L Arabinitol | cytosol | 1.1.1.2, 1.1.1.21 | ADU73_RS00290 or WP_046872432.1 | -
Beta glucosidase  cellobiose | H2O + Cellobiose -> 2 D-Glucose | extracellular space | 3.2.1.21, 3.2.1.74 | ADU73_RS05140 | -
Beta glucosidase  methyl alpha D glucoside | H2O + Alpha Methyl D glucoside -> D-Glucose + Methanol | extracellular space | 3.2.1.21 | ADU73_RS05140 | -
Beta glucosidase | H2O + Beta Methylglucoside -> D-Glucose + Methanol | extracellular space | 3.2.1.21 | ADU73_RS05140 | -
Glyoxalate carboligase | 2 Glyoxylate + H+ -> CO2 + 2 Hydroxy 3 oxopropanoate | cytosol | 4.1.1.47 | WP_046871150.1 | -
2 hydroxy 3 oxopropionate reductase  NAD | (R)-Glycerate + NAD+ <-> H+ + NADH + 2 Hydroxy 3 oxopropanoate | cytosol | 1.1.1, 1.1.1.60 | ADU73_RS06950 | -
Maltodextrin glucosidase  dextrin | 2 H2O + Dextrin -> 2 D-Glucose | cytosol | - | ADU73_RS06430 | -
B phosphoglucomutase | Beta D glucose 6 phosphate <-> Beta D Glucose 1 phosphate | cytosol | 5.4.2.6 | pgmB | -
Salicin 6 phosphate glucohydrolase | H2O + Salicin 6-phosphate -> D-Glucose 6-phosphate + 2 Hydroxymethyl phenol | cytosol | 3.2.1.86 | WP_062904543.1 | -
D sorbitol dehydrogenase | FAD + D-Sorbitol <-> FADH2 + L Sorbose | cytosol | 1.1.99.21 | - | -